PpGpp biosynthesis in Mannheimia bovis

Class: Purine metabolism. Proteins placed by automatic annotation (unreviewed entries).

Sub-pathway: ppGpp from GDP
Step 1 of 1: guanosine-3',5'-bis(diphosphate) 3'-diphosphatase (EC 3.1.7.2). Genes: spoT (ICJ55_01240, A0A7H1C358)
  guanosine 3',5'-bis(diphosphate) + H2O = GDP + diphosphate + H(+) [RHEA:14253]
